Lipoprotein biosynthesis (signal peptide cleavage) in Rothia mucilaginosa DY-18

Class: Protein modification. Proteins placed by automatic annotation (unreviewed entries).

Other members. Genes: lspA (RMDY18_13350, D2NU41)
